Organism: Brassica oleracea
Source: MapMan bin assignment (PLAZA 5.0)

Genes assigned to this bin (1):
- BolC5t34495H

MapMan bin: Cell cycle organisation > DNA replication > initiation > MCM8-9 auxiliary complex > component MCM8
Identifier: 13.2.2.2.1
Parent bin: Cell cycle organisation > DNA replication > initiation > MCM8-9 auxiliary complex
